L-ascorbate biosynthesis via UDP-alpha-D-glucuronate pathway in Cuculus canorus

Class: Cofactor biosynthesis. Proteins placed by automatic annotation (unreviewed entries).

Sub-pathway: L-ascorbate from UDP-alpha-D-glucuronate
Step 4 of 4: L-gulonolactone oxidase (EC 1.1.3.8). Genes: N303_10154 (A0A091GB04)
  L-gulono-1,4-lactone + O2 = L-ascorbate + H2O2 + H(+) [RHEA:32363]
